# RNA biosynthesis > transcriptional regulation > transcriptional repression > transcriptional repressor (TIE/SPL)

Organism: Populus trichocarpa
Source: MapMan bin assignment (PLAZA 5.0)

Genes assigned to this bin (6):
- LOC112327023 (uncharacterized LOC112327023)
- LOC112329130 (uncharacterized LOC112329130)
- LOC18100433 (protein SPEAR1)
- LOC18107746 (protein SPEAR3)
- LOC7476355 (uncharacterized LOC7476355)
- LOC7487580 (uncharacterized LOC7487580)

Identifier: 15.5.51.4
Parent bin: RNA biosynthesis > transcriptional regulation > transcriptional repression
